Propanoate degradation in Corynebacterium tuscaniense

Class: Organic acid metabolism. Proteins placed by automatic annotation (unreviewed entries).

Member: aconitate hydratase (EC 4.2.1.3); 2-methylisocitrate dehydratase (EC 4.2.1.99). Genes: acnA (CJ203_01550, A0A2N6T736)
  citrate = D-threo-isocitrate [RHEA:10336]
  (2S,3R)-3-hydroxybutane-1,2,3-tricarboxylate = 2-methyl-cis-aconitate + H2O [RHEA:17941]
Member: 2-methylisocitrate dehydratase (EC 4.2.1.99). Genes: leuC (CJ203_02310, A0A2N6T7F8)
  (2S,3R)-3-hydroxybutane-1,2,3-tricarboxylate = 2-methyl-cis-aconitate + H2O [RHEA:17941]
